Organism: Massilia cavernae. Proteins placed by automatic annotation (unreviewed entries).

Sub-pathway: GDP-L-fucose from GDP-alpha-D-mannose
Step 2 of 2: GDP-L-fucose synthase (EC 1.1.1.271). Genes: fcl (D3872_14795, A0A418XRP4)
  GDP-beta-L-fucose + NADP(+) = GDP-4-dehydro-alpha-D-rhamnose + NADPH + H(+) [RHEA:18885]

Pathway: GDP-L-fucose biosynthesis via de novo pathway (nucleotide-sugar biosynthesis) in Massilia cavernae.
